TNFSF13
Organism: Callithrix jacchus

Receptors in cell-cell communication lists:
- FAS: listed by ConnectomeDB2025; inferred from the human pair; PMID 10706119
- SDC1: listed by ConnectomeDB2025; inferred from the human pair; PMID 15846369
- TNFRSF13B: listed by ConnectomeDB2025; inferred from the human pair; PMID 10956646
- TNFRSF14: listed by ConnectomeDB2025; inferred from the human pair; PMID 10706119
- TNFRSF17: listed by ConnectomeDB2025; inferred from the human pair; PMID 10973284, 14764606, 15846369, 30819903
- TNFRSF1A: listed by ConnectomeDB2025; inferred from the human pair; PMID 10706119